Organism: Drosophila melanogaster

## Reactions catalysed
CDP-ethanolamine + 2-Acyl-1-alkyl-sn-glycerol => Cytidine monophosphate + 2-Acyl-1-alkyl-sn-glycero-3-phosphoethanolamine
O-1-Alk-1-enyl-2-acyl-sn-glycero-3-phosphoethanolamine + Cytidine monophosphate <=> 1-Alkenyl-2-acylglycerol + CDP-ethanolamine

Enzyme or complex: Ethanolaminephosphotransferase (FI05338p, CG10355, UniProt Q9VIU4)